A KEGG organism pathway
Organism: Pseudoalteromonas aliena (Prokaryotes > Bacteria > other Gammaproteobacteria > Pseudoalteromonas)
Projected from a reference pathway through KEGG orthologs, so not all of it need apply to this organism.
Only part of this genome's gene assignments is listed here.

[Genes]
B0W48_06155: type II secretion system protein GspE [K02454; EC 7.4.2.8]
B0W48_08925: type II secretion system protein GspE [K02454; EC 7.4.2.8]
B0W48_06575: preprotein translocase subunit SecA [K03070; EC 7.4.2.8]
B0W48_06875: preprotein translocase subunit SecY [K03076]
B0W48_19880: signal recognition particle protein [K03106; EC 3.6.5.4]
B0W48_10890: outer membrane channel protein TolC [K12340]

The pathway described above: Bacterial secretion system - Pseudoalteromonas aliena
KEGG pathway paln03070
Class: Environmental Information Processing > Membrane transport
